Tetrahydrofolate interconversion in Ruminiclostridium sufflavum DSM 19573

Class: One-carbon metabolism. Proteins placed by automatic annotation (unreviewed entries).

Member: glycine hydroxymethyltransferase (EC 2.1.2.1). Genes: glyA (LY28_01894, A0A318XLL9)
  (6R)-5,10-methylene-5,6,7,8-tetrahydrofolate + glycine + H2O = (6S)-5,6,7,8-tetrahydrofolate + L-serine [RHEA:15481]
Member: methylenetetrahydrofolate reductase (NADH) (EC 1.5.1.54); methylenetetrahydrofolate reductase [NAD(P)H] (EC 1.5.1.20). Genes: LY28_03304 (A0A318Y235)
  (6S)-5-methyl-5,6,7,8-tetrahydrofolate + NAD(+) = (6R)-5,10-methylene-5,6,7,8-tetrahydrofolate + NADH + H(+) [RHEA:19821]
Member: formate--tetrahydrofolate ligase (EC 6.3.4.3). Genes: fhs (LY28_00830, A0A318XPB7)
  (6S)-5,6,7,8-tetrahydrofolate + formate + ATP = (6R)-10-formyltetrahydrofolate + ADP + phosphate [RHEA:20221]
Member: methylenetetrahydrofolate dehydrogenase (NADP(+)) (EC 1.5.1.5); methenyltetrahydrofolate cyclohydrolase (EC 3.5.4.9). Genes: folD (LY28_00502, A0A318XRE5)
  (6R)-5,10-methylene-5,6,7,8-tetrahydrofolate + NADP(+) = (6R)-5,10-methenyltetrahydrofolate + NADPH [RHEA:22812]
  (6R)-5,10-methenyltetrahydrofolate + H2O = (6R)-10-formyltetrahydrofolate + H(+) [RHEA:23700]
Other members. Genes: LY28_00200 (A0A318XRM7)
